# RNA processing > ribonuclease activities > RNA-dependent RNase P complex > component RPP30/POP2

Organism: Sequoiadendron giganteum
Source: MapMan bin assignment (PLAZA 5.0)

Genes assigned to this bin (2):
- SEGI_32841
- SEGI_06158

Identifier: 16.6.3.2
Parent bin: RNA processing > ribonuclease activities > RNA-dependent RNase P complex
